Regulon: Bostr.12659s0399 targets
Species: Boechera stricta
Database: PlantRegMap
Method: promoter motif matches that lie in conserved elements or pass the FunTFBS conservation filter

Targets with a functional binding site (FunTFBS) (24):
Bostr.0556s0088, Bostr.0556s0500, Bostr.10273s0053, Bostr.10273s0342, Bostr.10689s0017, Bostr.11568s0009, Bostr.19046s0106, Bostr.19424s0225, Bostr.19427s0030, Bostr.2128s0140, Bostr.26326s0055, Bostr.26527s0288, Bostr.26675s0216, Bostr.26833s0709, Bostr.28625s0102, Bostr.29223s0206, Bostr.29827s0004, Bostr.4825s0007, Bostr.6758s0078, Bostr.7128s0126, Bostr.7128s0657, Bostr.7867s0889, Bostr.7867s1146, Bostr.7903s0005

Targets with a motif in a conserved element (173):
Bostr.11568s0007, Bostr.0556s0738, Bostr.0556s0631, Bostr.7128s0624, Bostr.7867s1548, Bostr.26833s0453, Bostr.18351s0138, Bostr.25993s0363, Bostr.23794s0634, Bostr.7867s0563, Bostr.19424s0216, Bostr.25993s0515, Bostr.26833s0787, Bostr.25219s0160, Bostr.29827s0271, Bostr.10040s0150, Bostr.25463s0014, Bostr.28625s0112, Bostr.25219s0130, Bostr.30275s0480, Bostr.26833s0595, Bostr.18351s0153, Bostr.1774s0008, Bostr.23794s0211, Bostr.19424s0528,
Bostr.13671s0105, Bostr.6864s0071, Bostr.25463s0029, Bostr.2902s0308, Bostr.7128s0135, Bostr.7867s0859, Bostr.20129s0355, Bostr.30275s0244, Bostr.26833s0928, Bostr.23794s0197, Bostr.15697s0382, Bostr.20055s0038, Bostr.10040s0255, Bostr.25849s0009, Bostr.7200s0146, Bostr.29223s0005, Bostr.2570s0219, Bostr.27895s0026, Bostr.20055s0041, Bostr.7867s0831, Bostr.19424s0897, Bostr.18351s0382, Bostr.19424s0387, Bostr.2618s0002, Bostr.23794s0367,
Bostr.27991s0130, Bostr.25219s0528, Bostr.0556s0294, Bostr.19424s0106, Bostr.24513s0175, Bostr.26833s0797, Bostr.12659s0203, Bostr.26833s0254, Bostr.1460s0029, Bostr.29044s0044, Bostr.18473s0003, Bostr.20129s0126, Bostr.0568s0159, Bostr.3288s0067, Bostr.26675s0342, Bostr.7128s0370, Bostr.7128s0240, Bostr.0568s0014, Bostr.7867s0656, Bostr.29827s0024, Bostr.28625s0063, Bostr.25570s0010, Bostr.13553s0004, Bostr.2983s0157, Bostr.20129s0491,
Bostr.26833s0432, Bostr.7128s0384, Bostr.27895s0140, Bostr.12659s0320, Bostr.27991s0158, Bostr.28625s0037, Bostr.26959s0150, Bostr.0556s0596, Bostr.8819s0142, Bostr.5325s0024, Bostr.13129s0058, Bostr.1460s0028, Bostr.29044s0050, Bostr.27991s0180, Bostr.26675s0237, Bostr.27991s0202, Bostr.30275s0213, Bostr.14419s0028, Bostr.25463s0223, Bostr.23794s0089, Bostr.0124s0080, Bostr.0568s0412, Bostr.15697s0330, Bostr.12302s0150, Bostr.29938s0001,
Bostr.13158s0361, Bostr.2570s0201, Bostr.10064s0028, Bostr.7867s0830, Bostr.13553s0006, Bostr.25219s0277, Bostr.1460s0007, Bostr.10273s0098, Bostr.29827s0023, Bostr.10273s0416, Bostr.10689s0068, Bostr.7867s0657, Bostr.0899s0002, Bostr.19424s1062, Bostr.7867s0319, Bostr.30275s0071, Bostr.25219s0543, Bostr.20903s0020, Bostr.22252s0032, Bostr.2392s0049, Bostr.2902s0060, Bostr.7128s0625, Bostr.6864s0038, Bostr.30275s0241, Bostr.25993s0456,
Bostr.7867s0433, Bostr.18473s0353, Bostr.20129s0127, Bostr.7128s0028, Bostr.26527s0122, Bostr.26326s0138, Bostr.18351s0174, Bostr.7867s0965, Bostr.7867s1282, Bostr.26959s0110, Bostr.3359s0005, Bostr.13158s0042, Bostr.10199s0141, Bostr.2570s0296, Bostr.7867s1185, Bostr.25570s0007, Bostr.25993s0245, Bostr.10040s0050, Bostr.26527s0332, Bostr.22252s0021, Bostr.25219s0159, Bostr.5325s0045, Bostr.26833s0041, Bostr.0568s0276, Bostr.0568s0104,
Bostr.7867s0240, Bostr.7867s0974, Bostr.3288s0071, Bostr.3359s0123, Bostr.20129s0044, Bostr.7867s1620, Bostr.2983s0153, Bostr.30275s0159, Bostr.26527s0333, Bostr.7867s0598, Bostr.13129s0176, Bostr.12659s0387, Bostr.30275s0158, Bostr.19424s0577, Bostr.15697s0295, Bostr.7867s0013, Bostr.26959s0388, Bostr.7128s0369, Bostr.25542s0005, Bostr.13553s0005, Bostr.23794s0060, Bostr.3288s0053, Bostr.7867s1283
